One subsystem of 9691 (GEMsforTrophicLevels), a genome-scale metabolic model of Panthera pardus: 14 reactions and 4 genes.

1. HMR_7662, EC 3.5.1.12
   biocytin + H2O -> biotin + lysine  (nucleus)
   Genes: BTD

2. HMR_7663, EC 3.5.1.12
   biocytin + H2O -> biotin + lysine  (extracellular)
   Genes: BTD

3. HMR_7661, EC 3.5.1.12
   biocytin + H2O -> biotin + lysine  (cytosol)
   Genes: BTD

4. HMR_7668, EC 6.3.4.9, 6.3.4.10, 6.3.4.11, 6.3.4.15
   ATP + biotin + H+ -> biotinyl-5-AMP + PPi  (cytosol)
   Genes: HLCS

5. HMR_7670, EC 6.3.4.9, 6.3.4.10, 6.3.4.11, 6.3.4.15
   apoC-lys + biotinyl-5-AMP -> AMP + apoC-lys_btn + H+  (cytosol)
   Genes: HLCS

6. HMR_7671, EC 3.4.-.-
   apoC-lys_btn + H2O -> [apocarboxlase] + biocytin  (cytosol)

7. HMR_7669
   [apocarboxlase] + lysine -> apoC-lys + H+ + H2O  (cytosol)

8. HMR_7672, EC 6.3.4.14
   apoC-lys_btn + ATP + HCO3- -> ADP + carboxybiotin-carboxyl-carrier + H+ + Pi  (cytosol)
   Genes: ACACA or ACACB

9. HMR_7673, EC 6.4.1.2
   acetyl-CoA + carboxybiotin-carboxyl-carrier -> apoC-lys_btn + malonyl-CoA  (cytosol)
   Genes: ACACA or ACACB

10. Apocarboxylase Formation, Mitochondrial
   lysine + [apocarboxlase] -> H+ + H2O + apoC-lys  (mitochondria)

11. Holocarboxylase Synthestase (Biotin Protein Ligase), Mitochondrial, EC 3.5.1.12
   apoC-lys + biotinyl-5-AMP -> AMP + H+ + apoC-lys_btn  (mitochondria)
   Genes: HLCS

12. Proteolysis of ApoC-Lys-Biotin, Mitochondrial
   H2O + apoC-lys_btn -> [apocarboxlase] + biocytin  (mitochondria)

13. Biotinidase (Biotin), Mitochondrial, EC 3.5.1.12
   H2O + biocytin -> lysine + biotin  (mitochondria)
   Genes: BTD
   Evidence: PMID 12459313, 15059618

14. Biotin-[Acetyl Coenzyme A-Carboxylase] Ligase, Mitochondrial, EC 6.3.4.15
   ATP + H+ + biotin -> PPi + biotinyl-5-AMP  (mitochondria)
   Genes: HLCS
   Evidence: PMID 12459313, 7842009

Genes: BTD, HLCS, ACACA, ACACB

Subsystem: Biotin metabolism